Organism: Hordeum vulgare
Source: MapMan bin assignment (PLAZA 5.0)

Genes assigned to this bin (1):
- Horvu_MOREX_1H01G617500

MapMan bin: RNA biosynthesis > transcriptional regulation > transcription factor (ELF3)
Identifier: 15.5.27
Parent bin: RNA biosynthesis > transcriptional regulation
